Adenosylcobalamin biosynthesis in Herbidospora galbida

Class: Cofactor biosynthesis. Proteins placed by automatic annotation (unreviewed entries).

Sub-pathway: cob(II)yrinate a,c-diamide from precorrin-2 (aerobic route)
Step 9 of 10: hydrogenobyrinic acid a,c-diamide synthase (glutamine-hydrolyzing) (EC 6.3.5.9). Genes: cobB (FDA94_37205, A0A4U3LS35)
  hydrogenobyrinate + 2 L-glutamine + 2 ATP + 2 H2O = hydrogenobyrinate a,c-diamide + 2 L-glutamate + 2 ADP + 2 phosphate + 2 H(+) [RHEA:12544]

Sub-pathway: adenosylcobalamin from cob(II)yrinate a,c-diamide
Step 2 of 7: corrinoid adenosyltransferase (EC 2.5.1.17). Genes: FDA94_06815 (A0A4U3MN83)
  2 cob(II)yrinate a,c diamide + reduced [electron-transfer flavoprotein] + 2 ATP = 2 adenosylcob(III)yrinate a,c-diamide + 2 triphosphate + oxidized [electron-transfer flavoprotein] + 3 H(+) [RHEA:11528]
  2 cob(II)alamin + reduced [electron-transfer flavoprotein] + 2 ATP = 2 adenosylcob(III)alamin + 2 triphosphate + oxidized [electron-transfer flavoprotein] + 3 H(+) [RHEA:28671]
Step 5 of 7: adenosylcobinamide-phosphate guanylyltransferase (EC 2.7.7.62); adenosylcobinamide kinase (EC 2.7.1.156). Genes: FDA94_34755 (A0A4V5UXJ0)
  adenosylcob(III)inamide phosphate + GTP + H(+) = adenosylcob(III)inamide-GDP + diphosphate [RHEA:22712]
  adenosylcob(III)inamide + ATP = adenosylcob(III)inamide phosphate + ADP + H(+) [RHEA:15769]
  adenosylcob(III)inamide + GTP = adenosylcob(III)inamide phosphate + GDP + H(+) [RHEA:15765]
Step 7 of 7: adenosylcobinamide-GDP ribazoletransferase (EC 2.7.8.26). Genes: cobS (FDA94_34760, A0A4U3LXQ9)
  alpha-ribazole 5'-phosphate + adenosylcob(III)inamide-GDP = adenosylcob(III)alamin 5'-phosphate + GMP + H(+) [RHEA:23560]
  alpha-ribazole + adenosylcob(III)inamide-GDP = adenosylcob(III)alamin + GMP + H(+) [RHEA:16049]

Not placed at a step:
Other members. Genes: FDA94_37185 (A0A4U3LS20), FDA94_37175 (A0A4U3LSM8), cbiE (FDA94_37195, A0A4U3LSP2), cobM (FDA94_37190, A0A4U3LTG3), FDA94_37180 (A0A4U3LVV1), cobQ (FDA94_17860, A0A4U3MDH2), cobD (FDA94_17865, A0A4U3ME22)
